Aminobenzoate degradation - Fervidibacillus halotolerans
KEGG pathway fhl00627
Organism: Fervidibacillus halotolerans (Prokaryotes > Bacteria > Bacilli > Fervidibacillus)
Derived from the reference map by orthology, which does not show that the pathway is active here.
Only part of this genome's gene assignments is listed here.
Class: Metabolism > Xenobiotics biodegradation and metabolism

Reactions
* Crotonoyl-CoA => (S)-3-Hydroxybutanoyl-CoA. (S)-3-Hydroxybutanoyl-CoA <=> Crotonoyl-CoA + H2O (R03026, EC 4.2.1.17). Catalysed by enoyl-CoA hydratase: OE105_09655.
